glysoja_030107 targets
Glycine soja, PlantRegMap

Method: promoter motif matches that lie in conserved elements or pass the FunTFBS conservation filter

Targets with a functional binding site (FunTFBS) (25):
glysoja_003682, glysoja_031909, glysoja_006808, glysoja_007183, glysoja_023797, glysoja_010498, glysoja_023538, glysoja_010972, glysoja_002143, glysoja_043024, glysoja_031402, glysoja_023796, glysoja_001576, glysoja_038866, glysoja_045271, glysoja_038472, glysoja_012521, glysoja_002716, glysoja_023493, glysoja_022320, glysoja_006712, glysoja_042008, glysoja_039526, glysoja_019556, glysoja_046466

Targets with a motif in a conserved element (33):
glysoja_000093 glysoja_000837 glysoja_001158 glysoja_001449 glysoja_001614 glysoja_002544 glysoja_004054 glysoja_006285 glysoja_006507 glysoja_006767 glysoja_007895 glysoja_010100 glysoja_011783 glysoja_012746 glysoja_014742 glysoja_015047 glysoja_018617 glysoja_020748 glysoja_021332 glysoja_022486 glysoja_027410 glysoja_028243 glysoja_032947 glysoja_033330 glysoja_036384
glysoja_038208 glysoja_038688 glysoja_040798 glysoja_041590 glysoja_042739 glysoja_045195 glysoja_046511 glysoja_047006
